Peptidoglycan recycling in Cronobacter turicensis z3032

Class: Cell wall biogenesis. Proteins placed by automatic annotation (unreviewed entries).

Member: N-acetylglucosamine kinase (EC 2.7.1.59). Genes: nagK (Ctu_16980, C9Y1K8)
  N-acetyl-D-glucosamine + ATP = N-acetyl-D-glucosamine 6-phosphate + ADP + H(+) [RHEA:17417]
Member: anhydro-N-acetylmuramic acid kinase (EC 2.7.1.170). Genes: anmK (Ctu_19940, C9Y3M2)
  1,6-anhydro-N-acetyl-beta-muramate + ATP + H2O = N-acetyl-D-muramate 6-phosphate + ADP + H(+) [RHEA:24952]
Member: N-acetylmuramic acid 6-phosphate etherase (EC 4.2.1.126). Genes: murQ (Ctu_31510, C9XY69)
  N-acetyl-D-muramate 6-phosphate + H2O = N-acetyl-D-glucosamine 6-phosphate + (R)-lactate [RHEA:26410]
Member: UDP-N-acetylmuramate L-alanyl-gamma-D-glutamyl-meso-2,6-diaminoheptanedioate ligase (EC 6.3.2.45). Genes: mpl (Ctu_36250, C9Y114)
  UDP-N-acetyl-alpha-D-muramate + L-alanyl-gamma-D-glutamyl-meso-2,6-diaminopimelate + ATP = UDP-N-acetyl-alpha-D-muramoyl-L-alanyl-gamma-D-glutamyl-meso-2,6-diaminopimelate + ADP + phosphate + H(+) [RHEA:29563]
Other members. Genes: nagZ (Ctu_16860, C9Y1J6)
